Formation of TC-NER Pre-Incision Complex

Organism: Caenorhabditis elegans
Source: Reactome R-CEL-6781823

Inferred computationally, by protein orthology, from the curated human pathway; names of forms and residue numbers follow that pathway's proteins.

Part of: Transcription-Coupled Nucleotide Excision Repair (TC-NER)

PMID: 17290000, 12208738, 22466610, 22902626, 10944529, 22466611, 25154395, 12660172, 32152397, 8078911, 25435140, 16751180, 8876179

Steps in order:

Reaction 1: RNA Pol II initiates transcription from damaged DNA template
Inputs: RNA Polymerase II holoenzyme complex (unphosphorylated) + TFIIH + Distorted dsDNA
Outputs: Damaged dsDNA with open transcription bubble:Hyperphosphorylated RNA Pol II:TFIIH
Takes place in: nucleoplasm
Where:
  RNA Polymerase II holoenzyme complex (unphosphorylated) = complex of rpb-8, POLR2A (ama-1), rpb-11, rpb-7, rpb-6, POLR2L (rpb-10), POLR2B (rpb-2), rpb-12, rpb-5, rpb-3, rpb-4, POLR2I (rpb-9)
  TFIIH = complex of xpb-1, gtf-2H2C, gtf-2H5, gtf-2h3, gtf-2h4, xpd-1, gtf-2h1, CAK
  CAK = complex of CDK7 (cdk-7), cyh-1, mnat-1
  Damaged dsDNA with open transcription bubble:Hyperphosphorylated RNA Pol II:TFIIH = complex of Damaged dsDNA with open transcription bubble, RNA Polymerase II holoenzyme complex (hyperphosphorylated), TFIIH
  RNA Polymerase II holoenzyme complex (hyperphosphorylated) = complex of rpb-8, rpb-11, rpb-6, rpb-7, POLR2L (rpb-10), p-S2,S5(CTD)-POLR2A (ama-1), POLR2B (rpb-2), rpb-12, rpb-5, rpb-3, rpb-4, POLR2I (rpb-9)
  p-S2,S5(CTD)-POLR2A (ama-1): with O-phospho-L-serine at 1843, O-phospho-L-serine at 1847, O-phospho-L-serine at 1850, O-phospho-L-serine at 1857, O-phospho-L-serine at 1861, O-phospho-L-serine at 1864, O-phospho-L-serine at 1868, O-phospho-L-serine at 1871, O-phospho-L-serine at 1875, O-phospho-L-serine at 1878, O-phospho-L-serine at 1882, O-phospho-L-serine at 1889, O-phospho-L-serine at 1892, O-phospho-L-serine at 1896, O-phospho-L-serine at 1899, O-phospho-L-serine at 1906, O-phospho-L-serine at 1910, O-phospho-L-serine at 1913, O-phospho-L-serine at 1917, O-phospho-L-serine at 1920, O-phospho-L-serine at 1924, O-phospho-L-serine at 1927, O-phospho-L-serine at 1931, O-phospho-L-serine at 1934
PMID: 17290000
Leads to: step 2

Reaction 2: Active RNA Pol II complex transcribes lesion-containing DNA template
Inputs: ribonucleoside triphosphate + Damaged dsDNA with open transcription bubble:Hyperphosphorylated RNA Pol II:TFIIH
Outputs: Hyperphosphorylated RNA Pol II:Damaged DNA template:nascent mRNA hybrid:TFIIH + PPi
Takes place in: nucleoplasm
Catalysed by: Damaged dsDNA with open transcription bubble:Hyperphosphorylated RNA Pol II:TFIIH, DNA-directed RNA polymerase activity (EC 2.7.7.6)
Where:
  Hyperphosphorylated RNA Pol II:Damaged DNA template:nascent mRNA hybrid:TFIIH = complex of damaged DNA substrate:nascent mRNA hybrid, RNA Polymerase II holoenzyme complex (hyperphosphorylated), TFIIH
PMID: 17290000
Leads to: step 3

Reaction 3: ERCC6 binds stalled RNA Pol II
Inputs: Hyperphosphorylated RNA Pol II:Damaged DNA template:nascent mRNA hybrid:TFIIH + ERCC6 (F53H4.6)
Outputs: Hyperphosphorylated RNA Pol II:Damaged DNA template:nascent mRNA hybrid:TFIIH:ERCC6
Takes place in: nucleoplasm
Where:
  Hyperphosphorylated RNA Pol II:Damaged DNA template:nascent mRNA hybrid:TFIIH:ERCC6 = complex of Hyperphosphorylated RNA Pol II:Damaged DNA template:nascent mRNA hybrid:TFIIH, ERCC6 (F53H4.6)
PMID: 11782547, 32355176
Leads to: step 4

Reaction 4: ERCC8 (CSA) binds stalled RNA Pol II
Inputs: Hyperphosphorylated RNA Pol II:Damaged DNA template:nascent mRNA hybrid:TFIIH:ERCC6 + ERCC8:DDB1:CUL4:RBX1:COP9 Signalosome
Outputs: Hyperphosphorylated RNA Pol II:Damaged DNA template:nascent mRNA hybrid:TFIIH:ERCC6:ERCC8:DDB1:CUL4:RBX1 + COP9 signalosome
Takes place in: nucleoplasm
Where:
  ERCC8:DDB1:CUL4:RBX1:COP9 Signalosome = complex of ERCC8:DDB1:CUL4:RBX1, COP9 signalosome
  ERCC8:DDB1:CUL4:RBX1 = complex of cul-4, csa-1, RBX1 (rbx-1), ddb-1
  COP9 signalosome = complex of Ghost homologue of COPS7, csn-2, csn-3, csn-4, COPS5 (csn-5), csn-6, csn-1, Ghost homologue of COPS8
  Hyperphosphorylated RNA Pol II:Damaged DNA template:nascent mRNA hybrid:TFIIH:ERCC6:ERCC8:DDB1:CUL4:RBX1 = complex of ERCC8:DDB1:CUL4:RBX1, Hyperphosphorylated RNA Pol II:Damaged DNA template:nascent mRNA hybrid:TFIIH:ERCC6
PMID: 12732143, 22118460, 11782547, 32355176
Leads to: step 5

Reaction 5: ERCC8:DDB1:CUL4:RBX1 ubiquitinates ERCC6 and RNA Pol II
Inputs: Hyperphosphorylated RNA Pol II:Damaged DNA template:nascent mRNA hybrid:TFIIH:ERCC6:ERCC8:DDB1:CUL4:RBX1 + 2 Ubiquitin
Outputs: Ubiquitinated,hyperphosphorylated RNA Pol II:Damaged DNA template:nascent mRNA hybrid:TFIIH:Ub:ERCC6:ERCC8:DDB1:CUL4:RBX1
Takes place in: nucleoplasm
Catalysed by: Hyperphosphorylated RNA Pol II:Damaged DNA template:nascent mRNA hybrid:TFIIH:ERCC6:ERCC8:DDB1:CUL4:RBX1, ubiquitin protein ligase activity (active unit: ERCC8:DDB1:CUL4:RBX1) (EC 2.3.2.-)
Where:
  Ubiquitin = any of UBB(1-76) (F52C6.3), UBB(77-152) (F52C6.3), UBB(153-228) (F52C6.3), Homologues of UBC(1-76), Homologues of UBC(77-152), Homologues of UBC(153-228), Homologues of UBC(229-304), Homologues of UBC(305-380), Homologues of UBC(381-456), Homologues of UBC(457-532), Homologues of UBC(533-608), Homologues of UBC(609-684)
  Homologues of UBC(1-76) = any of ubq-1, ubq-2
  Homologues of UBC(77-152) = any of ubq-1, ubq-2
  Homologues of UBC(153-228) = any of ubq-1, ubq-2
  Homologues of UBC(229-304) = any of ubq-1, ubq-2
  Homologues of UBC(305-380) = any of ubq-1, ubq-2
  Homologues of UBC(381-456) = any of ubq-1, ubq-2
  Homologues of UBC(457-532) = any of ubq-1, ubq-2
  Homologues of UBC(533-608) = any of ubq-1, ubq-2
  Homologues of UBC(609-684) = any of ubq-1, ubq-2
  Ubiquitinated,hyperphosphorylated RNA Pol II:Damaged DNA template:nascent mRNA hybrid:TFIIH:Ub:ERCC6:ERCC8:DDB1:CUL4:RBX1 = complex of Ubiquitinated,hyperphosphorylated RNA Pol II:Damaged DNA template:nascent mRNA hybrid:TFIIH:Ub:ERCC6, ERCC8:DDB1:CUL4:RBX1
  Ubiquitinated,hyperphosphorylated RNA Pol II:Damaged DNA template:nascent mRNA hybrid:TFIIH:Ub:ERCC6 = complex of Ubiquitinated,hyperphosphorylated RNA Pol II:Damaged DNA template:nascent mRNA hybrid:TFIIH, Ub:ERCC6
  Ubiquitinated,hyperphosphorylated RNA Pol II:Damaged DNA template:nascent mRNA hybrid:TFIIH = complex of Ubiquitinated RNA Polymerase II holoenzyme complex (hyperphosphorylated), damaged DNA substrate:nascent mRNA hybrid, TFIIH
  Ubiquitinated RNA Polymerase II holoenzyme complex (hyperphosphorylated) = complex of rpb-11, rpb-7, POLR2L (rpb-10), POLR2B (rpb-2), rpb-12, rpb-5, rpb-8, rpb-6, phospho-Ub,p-S2,S5(CTD)-POLR2A (ama-1), rpb-3, Ubiquitin, rpb-4, POLR2I (rpb-9)
  phospho-Ub,p-S2,S5(CTD)-POLR2A (ama-1): with O-phospho-L-serine at 1843, O-phospho-L-serine at 1847, ubiquitinylated lysine, O-phospho-L-serine at 1850, O-phospho-L-serine at 1857, O-phospho-L-serine at 1861, O-phospho-L-serine at 1864, O-phospho-L-serine at 1868, O-phospho-L-serine at 1871, O-phospho-L-serine at 1875, O-phospho-L-serine at 1878, O-phospho-L-serine at 1882, O-phospho-L-serine at 1889, O-phospho-L-serine at 1892, O-phospho-L-serine at 1896, O-phospho-L-serine at 1899, O-phospho-L-serine at 1906, O-phospho-L-serine at 1910, O-phospho-L-serine at 1913, O-phospho-L-serine at 1917, O-phospho-L-serine at 1920, O-phospho-L-serine at 1924, O-phospho-L-serine at 1927, O-phospho-L-serine at 1931, O-phospho-L-serine at 1934
  Ub:ERCC6 = complex of Ub-ERCC6 (F53H4.6), Ubiquitin
  Ub-ERCC6 (F53H4.6): with ubiquitinylated lysine
PMID: 11904382, 16751180, 8876179
Leads to: step 6

Reaction 6: Assembly of the pre-incision complex in TC-NER
Inputs: UVSSA:USP7 + XAB2 complex + xpa-1 + TCEA1 (T24H10.1) + Ubiquitinated,hyperphosphorylated RNA Pol II:Damaged DNA template:nascent mRNA hybrid:TFIIH:Ub:ERCC6:ERCC8:DDB1:CUL4:RBX1
Outputs: Ubiquitinated,hyperphosphorylated RNA Pol II:Damaged DNA template:nascent mRNA hybrid:TFIIH:Ub:ERCC6:ERCC8:DDB1:CUL4:RBX1:UVSSA:USP7:XAB2 complex:XPA:TCEA1:HMGN1:EP300
Takes place in: nucleoplasm
Where:
  UVSSA:USP7 = complex of math-33, UVSSA (uvs-1)
  XAB2 complex = complex of emb-4, cyn-1, prp-19, syf-1, isy-1, sel-13
  Ubiquitinated,hyperphosphorylated RNA Pol II:Damaged DNA template:nascent mRNA hybrid:TFIIH:Ub:ERCC6:ERCC8:DDB1:CUL4:RBX1:UVSSA:USP7:XAB2 complex:XPA:TCEA1:HMGN1:EP300 = complex of UVSSA:USP7, XAB2 complex, xpa-1, TCEA1 (T24H10.1), Ubiquitinated,hyperphosphorylated RNA Pol II:Damaged DNA template:nascent mRNA hybrid:TFIIH:Ub:ERCC6:ERCC8:DDB1:CUL4:RBX1
PMID: 24127601, 21070792, 12208738, 22466610, 22902626, 10944529, 22466611, 25154395, 12660172, 9326587, 18614043, 32152397, 8078911, 25435140, 17981804
Leads to: step 7

Reaction 7: UVSSA:USP7 deubiquitinates ERCC6
Inputs: Ubiquitinated,hyperphosphorylated RNA Pol II:Damaged DNA template:nascent mRNA hybrid:TFIIH:Ub:ERCC6:ERCC8:DDB1:CUL4:RBX1:UVSSA:USP7:XAB2 complex:XPA:TCEA1:HMGN1:EP300 + H2O
Outputs: Ubiquitin + TC-NER pre-incision complex
Takes place in: nucleoplasm
Catalysed by: Ubiquitinated,hyperphosphorylated RNA Pol II:Damaged DNA template:nascent mRNA hybrid:TFIIH:Ub:ERCC6:ERCC8:DDB1:CUL4:RBX1:UVSSA:USP7:XAB2 complex:XPA:TCEA1:HMGN1:EP300, cysteine-type deubiquitinase activity (active unit: UVSSA:USP7) (EC 3.4.19.12)
Where:
  TC-NER pre-incision complex = complex of UVSSA:USP7, XAB2 complex, Ubiquitinated,hyperphosphorylated RNA Pol II:Damaged DNA template:nascent mRNA hybrid:TFIIH:ERCC6:ERCC8:DDB1:CUL4:RBX1, xpa-1, TCEA1 (T24H10.1)
  Ubiquitinated,hyperphosphorylated RNA Pol II:Damaged DNA template:nascent mRNA hybrid:TFIIH:ERCC6:ERCC8:DDB1:CUL4:RBX1 = complex of ERCC8:DDB1:CUL4:RBX1, Ubiquitinated,hyperphosphorylated RNA Pol II:Damaged DNA template:nascent mRNA hybrid:TFIIH:ERCC6
  Ubiquitinated,hyperphosphorylated RNA Pol II:Damaged DNA template:nascent mRNA hybrid:TFIIH:ERCC6 = complex of Ubiquitinated,hyperphosphorylated RNA Pol II:Damaged DNA template:nascent mRNA hybrid:TFIIH, ERCC6 (F53H4.6)
PMID: 22466612, 22466610, 22902626, 22466611
Leads on, in another pathway, to: ERCC2-facilitated RNA Pol II backtracking in TC-NER (in Dual incision in TC-NER)

Members (46): F52C6.3, F53H4.6, T24H10.1, ama-1, cdk-7, csa-1, csn-1, csn-2, csn-3, csn-4, csn-5, csn-6, cul-4, cyh-1, cyn-1, ddb-1, emb-4, gtf-2H1, gtf-2H2C, gtf-2H3, gtf-2H4, gtf-2H5, isy-1, math-33, mnat-1, prp-19, rbx-1, rpb-10, rpb-11, rpb-12, rpb-2, rpb-3, rpb-4, rpb-5, rpb-6, rpb-7, rpb-8, rpb-9, sel-13, syf-1, ubq-1, ubq-2, uvs-1, xpa-1, xpb-1, xpd-1